Regulon: maker-scaffold398-snap-gene-0.42 targets
Species: Eragrostis tef
Database: PlantRegMap
Method: promoter scan with the factor's binding motif, no further support

Genes with the motif in their promoter (635):
augustus_masked-C8417765-abinit-gene-0.0, augustus_masked-C8454641-abinit-gene-0.1, augustus_masked-scaffold1028-abinit-gene-2.4, augustus_masked-scaffold10498-abinit-gene-0.1, augustus_masked-scaffold1057-abinit-gene-0.1, augustus_masked-scaffold10582-abinit-gene-0.3, augustus_masked-scaffold10714-abinit-gene-0.0, augustus_masked-scaffold119-abinit-gene-3.9, augustus_masked-scaffold1197-abinit-gene-2.6, augustus_masked-scaffold1219-abinit-gene-1.11, augustus_masked-scaffold1239-abinit-gene-0.6, augustus_masked-scaffold1407-abinit-gene-1.2, augustus_masked-scaffold1658-abinit-gene-0.13, augustus_masked-scaffold1769-abinit-gene-0.4, augustus_masked-scaffold18-abinit-gene-0.5, augustus_masked-scaffold18-abinit-gene-0.6, augustus_masked-scaffold1849-abinit-gene-0.11, augustus_masked-scaffold1923-abinit-gene-0.2, augustus_masked-scaffold1958-abinit-gene-0.5, augustus_masked-scaffold20130-abinit-gene-0.0, augustus_masked-scaffold2046-abinit-gene-0.2, augustus_masked-scaffold2224-abinit-gene-1.7, augustus_masked-scaffold2287-abinit-gene-0.3, augustus_masked-scaffold2403-abinit-gene-0.2, augustus_masked-scaffold2403-abinit-gene-0.3,
augustus_masked-scaffold2403-abinit-gene-0.6, augustus_masked-scaffold2504-abinit-gene-0.5, augustus_masked-scaffold2890-abinit-gene-0.7, augustus_masked-scaffold2922-abinit-gene-2.9, augustus_masked-scaffold3266-abinit-gene-2.1, augustus_masked-scaffold3290-abinit-gene-0.3, augustus_masked-scaffold3762-abinit-gene-0.1, augustus_masked-scaffold3928-abinit-gene-0.1, augustus_masked-scaffold4556-abinit-gene-0.4, augustus_masked-scaffold48-abinit-gene-1.7, augustus_masked-scaffold5012-abinit-gene-0.0, augustus_masked-scaffold526-abinit-gene-1.8, augustus_masked-scaffold5283-abinit-gene-0.10, augustus_masked-scaffold5579-abinit-gene-0.4, augustus_masked-scaffold561-abinit-gene-1.14, augustus_masked-scaffold5645-abinit-gene-0.3, augustus_masked-scaffold5752-abinit-gene-0.3, augustus_masked-scaffold5816-abinit-gene-0.0, augustus_masked-scaffold5929-abinit-gene-0.4, augustus_masked-scaffold6078-abinit-gene-0.1, augustus_masked-scaffold624-abinit-gene-1.4, augustus_masked-scaffold6283-abinit-gene-1.11, augustus_masked-scaffold6383-abinit-gene-2.3, augustus_masked-scaffold6398-abinit-gene-0.2, augustus_masked-scaffold7128-abinit-gene-0.13,
augustus_masked-scaffold7369-abinit-gene-0.2, augustus_masked-scaffold7411-abinit-gene-0.3, augustus_masked-scaffold7608-abinit-gene-0.5, augustus_masked-scaffold781-abinit-gene-1.9, augustus_masked-scaffold7963-abinit-gene-0.2, augustus_masked-scaffold8583-abinit-gene-0.2, augustus_masked-scaffold9049-abinit-gene-0.0, augustus_masked-scaffold913-abinit-gene-0.7, maker-scaffold100-snap-gene-1.60, maker-scaffold10075-augustus-gene-0.14, maker-scaffold101-augustus-gene-1.35, maker-scaffold10128-augustus-gene-0.25, maker-scaffold1028-augustus-gene-0.32, maker-scaffold1039-augustus-gene-0.46, maker-scaffold1039-augustus-gene-1.46, maker-scaffold1039-snap-gene-2.48, maker-scaffold10457-snap-gene-0.6, maker-scaffold105-augustus-gene-4.44, maker-scaffold105-snap-gene-1.56, maker-scaffold10560-snap-gene-0.35, maker-scaffold1057-augustus-gene-2.37, maker-scaffold1058-augustus-gene-0.7, maker-scaffold10585-snap-gene-0.34, maker-scaffold1083-snap-gene-1.47, maker-scaffold109-snap-gene-0.38,
maker-scaffold1093-snap-gene-0.50, maker-scaffold1097-snap-gene-0.36, maker-scaffold11003-augustus-gene-0.17, maker-scaffold11053-snap-gene-0.7, maker-scaffold11183-snap-gene-0.10, maker-scaffold11186-augustus-gene-0.7, maker-scaffold1123-augustus-gene-0.7, maker-scaffold1125-augustus-gene-0.30, maker-scaffold1142-augustus-gene-0.35, maker-scaffold1142-augustus-gene-0.39, maker-scaffold1146-snap-gene-0.42, maker-scaffold1147-snap-gene-0.28, maker-scaffold11723-snap-gene-0.11, maker-scaffold11828-augustus-gene-0.25, maker-scaffold11836-snap-gene-0.49, maker-scaffold119-snap-gene-0.18, maker-scaffold11951-snap-gene-0.7, maker-scaffold1220-snap-gene-0.15, maker-scaffold1225-augustus-gene-0.22, maker-scaffold12271-snap-gene-0.16, maker-scaffold1235-augustus-gene-0.25, maker-scaffold1235-augustus-gene-1.13, maker-scaffold1244-augustus-gene-0.12, maker-scaffold12608-snap-gene-0.27, maker-scaffold1266-augustus-gene-0.20,
maker-scaffold1266-snap-gene-0.22, maker-scaffold12662-snap-gene-0.25, maker-scaffold1272-snap-gene-1.52, maker-scaffold1275-snap-gene-1.40, maker-scaffold1280-augustus-gene-1.39, maker-scaffold1285-augustus-gene-0.30, maker-scaffold1288-snap-gene-0.25, maker-scaffold1288-snap-gene-0.27, maker-scaffold1290-augustus-gene-1.27, maker-scaffold12935-augustus-gene-0.21, maker-scaffold12936-augustus-gene-0.8, maker-scaffold1297-augustus-gene-0.44, maker-scaffold1301-snap-gene-1.34, maker-scaffold1313-augustus-gene-1.32, maker-scaffold1314-augustus-gene-1.33, maker-scaffold1314-snap-gene-3.56, maker-scaffold1314-snap-gene-4.51, maker-scaffold1314-snap-gene-4.62, maker-scaffold1317-snap-gene-1.24, maker-scaffold13416-snap-gene-0.12, maker-scaffold1346-snap-gene-0.57, maker-scaffold1347-augustus-gene-0.38, maker-scaffold13526-augustus-gene-0.5, maker-scaffold13570-snap-gene-0.21, maker-scaffold1363-snap-gene-0.45,
maker-scaffold13645-augustus-gene-0.3, maker-scaffold1372-augustus-gene-2.7, maker-scaffold13736-augustus-gene-0.5, maker-scaffold1383-augustus-gene-1.10, maker-scaffold1383-snap-gene-1.13, maker-scaffold13894-augustus-gene-0.11, maker-scaffold13972-snap-gene-0.26, maker-scaffold1407-augustus-gene-1.31, maker-scaffold14130-augustus-gene-0.2, maker-scaffold14164-snap-gene-0.6, maker-scaffold1433-augustus-gene-1.47, maker-scaffold1441-snap-gene-0.39, maker-scaffold1464-augustus-gene-0.44, maker-scaffold1471-snap-gene-0.29, maker-scaffold1483-snap-gene-1.34, maker-scaffold1508-augustus-gene-1.42, maker-scaffold1508-snap-gene-1.46, maker-scaffold1511-augustus-gene-0.35, maker-scaffold1536-augustus-gene-0.29, maker-scaffold1536-snap-gene-2.46, maker-scaffold15414-snap-gene-0.10, maker-scaffold15819-snap-gene-0.13, maker-scaffold15919-snap-gene-0.19, maker-scaffold1600-snap-gene-0.19, maker-scaffold1601-snap-gene-0.30,
maker-scaffold1603-snap-gene-0.33, maker-scaffold1604-augustus-gene-2.19, maker-scaffold1634-augustus-gene-0.28, maker-scaffold1642-augustus-gene-0.44, maker-scaffold1649-snap-gene-0.25, maker-scaffold1669-augustus-gene-0.21, maker-scaffold1669-snap-gene-3.44, maker-scaffold1689-snap-gene-0.27, maker-scaffold1699-augustus-gene-0.11, maker-scaffold170-augustus-gene-1.28, maker-scaffold170-augustus-gene-2.32, maker-scaffold1710-augustus-gene-0.16, maker-scaffold1710-snap-gene-0.17, maker-scaffold17236-augustus-gene-0.1, maker-scaffold1727-snap-gene-0.41, maker-scaffold1732-snap-gene-1.28, maker-scaffold1740-snap-gene-0.40, maker-scaffold1743-augustus-gene-0.30, maker-scaffold1743-augustus-gene-1.26, maker-scaffold1757-augustus-gene-1.44, maker-scaffold1762-augustus-gene-0.34, maker-scaffold1783-augustus-gene-0.18, maker-scaffold18099-snap-gene-0.8, maker-scaffold181-augustus-gene-0.25, maker-scaffold1820-augustus-gene-1.28,
maker-scaffold1820-snap-gene-1.42, maker-scaffold1825-snap-gene-0.28, maker-scaffold18310-snap-gene-0.18, maker-scaffold1832-augustus-gene-1.38, maker-scaffold1834-augustus-gene-0.37, maker-scaffold18398-snap-gene-0.3, maker-scaffold1866-augustus-gene-0.31, maker-scaffold1877-augustus-gene-0.16, maker-scaffold1882-augustus-gene-2.28, maker-scaffold1896-snap-gene-1.27, maker-scaffold1899-augustus-gene-1.29, maker-scaffold19-snap-gene-1.23, maker-scaffold19124-snap-gene-0.6, maker-scaffold1930-augustus-gene-1.10, maker-scaffold1949-augustus-gene-0.27, maker-scaffold1949-augustus-gene-1.15, maker-scaffold1976-augustus-gene-0.20, maker-scaffold1976-augustus-gene-3.24, maker-scaffold1981-augustus-gene-1.25, maker-scaffold1984-augustus-gene-1.23, maker-scaffold1994-augustus-gene-1.41, maker-scaffold1994-snap-gene-0.40, maker-scaffold2-augustus-gene-0.27, maker-scaffold2006-snap-gene-1.34, maker-scaffold2018-augustus-gene-1.32,
maker-scaffold2018-augustus-gene-2.22, maker-scaffold20228-augustus-gene-0.3, maker-scaffold2034-augustus-gene-0.17, maker-scaffold2037-augustus-gene-3.24, maker-scaffold2037-snap-gene-2.27, maker-scaffold2050-augustus-gene-0.50, maker-scaffold2067-augustus-gene-1.29, maker-scaffold2086-snap-gene-0.33, maker-scaffold2092-augustus-gene-1.19, maker-scaffold2098-snap-gene-0.30, maker-scaffold2099-augustus-gene-0.22, maker-scaffold21225-augustus-gene-0.7, maker-scaffold2138-augustus-gene-1.29, maker-scaffold2201-augustus-gene-0.31, maker-scaffold2224-augustus-gene-1.61, maker-scaffold2230-augustus-gene-0.24, maker-scaffold2244-snap-gene-3.50, maker-scaffold2283-augustus-gene-0.25, maker-scaffold2300-snap-gene-1.19, maker-scaffold2307-augustus-gene-0.29, maker-scaffold231-augustus-gene-0.32, maker-scaffold2345-augustus-gene-3.21, maker-scaffold2345-snap-gene-0.43, maker-scaffold2350-snap-gene-0.26, maker-scaffold2360-snap-gene-0.56,
maker-scaffold2360-snap-gene-2.52, maker-scaffold2363-augustus-gene-0.42, maker-scaffold2370-snap-gene-0.15, maker-scaffold2380-augustus-gene-2.39, maker-scaffold2400-augustus-gene-1.38, maker-scaffold2403-snap-gene-0.46, maker-scaffold2416-augustus-gene-0.9, maker-scaffold2416-snap-gene-0.10, maker-scaffold2421-augustus-gene-2.4, maker-scaffold2428-augustus-gene-0.33, maker-scaffold2444-augustus-gene-0.25, maker-scaffold2449-augustus-gene-0.38, maker-scaffold2464-augustus-gene-0.28, maker-scaffold2464-snap-gene-0.41, maker-scaffold2471-augustus-gene-0.15, maker-scaffold2510-snap-gene-0.35, maker-scaffold252-augustus-gene-0.33, maker-scaffold2528-augustus-gene-1.31, maker-scaffold2566-augustus-gene-1.52, maker-scaffold2566-snap-gene-0.42, maker-scaffold258-augustus-gene-0.39, maker-scaffold2600-snap-gene-2.39, maker-scaffold2607-augustus-gene-0.16, maker-scaffold2636-snap-gene-2.47, maker-scaffold2640-augustus-gene-1.38,
maker-scaffold2666-augustus-gene-0.25, maker-scaffold2689-augustus-gene-0.21, maker-scaffold2698-augustus-gene-0.34, maker-scaffold2745-augustus-gene-1.10, maker-scaffold2745-augustus-gene-1.9, maker-scaffold2745-snap-gene-0.30, maker-scaffold2760-snap-gene-1.43, maker-scaffold2779-augustus-gene-1.57, maker-scaffold2782-snap-gene-1.38, maker-scaffold2782-snap-gene-2.33, maker-scaffold2788-augustus-gene-1.41, maker-scaffold2791-augustus-gene-0.27, maker-scaffold2799-snap-gene-0.27, maker-scaffold2829-snap-gene-0.15, maker-scaffold2897-snap-gene-1.50, maker-scaffold29-snap-gene-0.35, maker-scaffold2913-augustus-gene-4.34, maker-scaffold2913-augustus-gene-5.13, maker-scaffold2923-snap-gene-2.27, maker-scaffold2950-snap-gene-1.58, maker-scaffold2975-snap-gene-0.29, maker-scaffold3007-augustus-gene-0.23, maker-scaffold3047-snap-gene-0.45, maker-scaffold3076-augustus-gene-0.18, maker-scaffold3078-augustus-gene-2.27,
maker-scaffold3132-snap-gene-0.15, maker-scaffold3165-snap-gene-0.28, maker-scaffold3174-augustus-gene-1.19, maker-scaffold3250-snap-gene-0.43, maker-scaffold3251-augustus-gene-0.7, maker-scaffold3258-snap-gene-1.28, maker-scaffold3270-augustus-gene-0.41, maker-scaffold3296-snap-gene-0.10, maker-scaffold3391-snap-gene-0.26, maker-scaffold3412-snap-gene-3.39, maker-scaffold3423-snap-gene-0.45, maker-scaffold3430-snap-gene-0.37, maker-scaffold3435-augustus-gene-1.41, maker-scaffold3435-snap-gene-1.43, maker-scaffold3449-augustus-gene-0.32, maker-scaffold3469-augustus-gene-0.16, maker-scaffold3482-augustus-gene-0.34, maker-scaffold3482-augustus-gene-0.36, maker-scaffold3496-snap-gene-0.48, maker-scaffold3506-augustus-gene-0.35, maker-scaffold3548-augustus-gene-3.43, maker-scaffold3571-augustus-gene-0.22, maker-scaffold3578-augustus-gene-1.25, maker-scaffold36-snap-gene-0.42, maker-scaffold3600-snap-gene-0.11,
maker-scaffold3614-augustus-gene-0.19, maker-scaffold3625-snap-gene-0.19, maker-scaffold3635-snap-gene-0.27, maker-scaffold3636-augustus-gene-0.11, maker-scaffold364-snap-gene-1.43, maker-scaffold3652-augustus-gene-0.37, maker-scaffold3668-augustus-gene-0.25, maker-scaffold3685-snap-gene-2.14, maker-scaffold3698-snap-gene-0.24, maker-scaffold370-augustus-gene-1.25, maker-scaffold3701-augustus-gene-0.35, maker-scaffold3701-augustus-gene-0.39, maker-scaffold3705-snap-gene-1.57, maker-scaffold372-snap-gene-2.44, maker-scaffold3722-augustus-gene-1.40, maker-scaffold3724-augustus-gene-2.7, maker-scaffold3724-snap-gene-1.41, maker-scaffold373-snap-gene-1.59, maker-scaffold3746-augustus-gene-0.19, maker-scaffold3771-augustus-gene-0.41, maker-scaffold3788-augustus-gene-0.32, maker-scaffold3795-snap-gene-0.36, maker-scaffold387-snap-gene-0.46, maker-scaffold387-snap-gene-1.27, maker-scaffold389-snap-gene-3.19,
maker-scaffold3901-augustus-gene-0.31, maker-scaffold3908-augustus-gene-0.32, maker-scaffold3915-augustus-gene-0.11, maker-scaffold3942-augustus-gene-1.38, maker-scaffold3992-snap-gene-0.44, maker-scaffold404-augustus-gene-6.25, maker-scaffold409-augustus-gene-3.17, maker-scaffold4107-snap-gene-1.25, maker-scaffold4117-augustus-gene-0.45, maker-scaffold4117-augustus-gene-1.39, maker-scaffold4132-snap-gene-0.19, maker-scaffold425-augustus-gene-0.34, maker-scaffold4252-augustus-gene-1.20, maker-scaffold4295-augustus-gene-0.30, maker-scaffold4305-augustus-gene-0.31, maker-scaffold4316-snap-gene-1.53, maker-scaffold4320-augustus-gene-0.31, maker-scaffold433-snap-gene-2.66, maker-scaffold4369-augustus-gene-0.28, maker-scaffold4380-augustus-gene-0.33, maker-scaffold4415-snap-gene-0.39, maker-scaffold4460-augustus-gene-0.12, maker-scaffold4489-augustus-gene-1.20, maker-scaffold4493-augustus-gene-0.41, maker-scaffold4507-augustus-gene-0.8,
maker-scaffold4508-snap-gene-0.46, maker-scaffold4525-augustus-gene-1.12, maker-scaffold458-augustus-gene-0.31, maker-scaffold458-snap-gene-0.39, maker-scaffold4599-snap-gene-0.57, maker-scaffold4603-snap-gene-0.36, maker-scaffold4605-snap-gene-1.24, maker-scaffold4636-augustus-gene-1.48, maker-scaffold4660-augustus-gene-0.18, maker-scaffold4671-augustus-gene-0.32, maker-scaffold4675-snap-gene-0.22, maker-scaffold4676-augustus-gene-0.33, maker-scaffold4723-snap-gene-1.44, maker-scaffold4729-snap-gene-0.23, maker-scaffold474-augustus-gene-0.31, maker-scaffold4766-augustus-gene-0.35, maker-scaffold4793-augustus-gene-0.24, maker-scaffold48-snap-gene-1.53, maker-scaffold4812-augustus-gene-0.34, maker-scaffold4833-snap-gene-0.19, maker-scaffold4871-augustus-gene-0.31, maker-scaffold4873-snap-gene-0.27, maker-scaffold4893-augustus-gene-0.32, maker-scaffold4918-snap-gene-1.38, maker-scaffold4919-snap-gene-0.50,
maker-scaffold4919-snap-gene-0.53, maker-scaffold492-augustus-gene-0.19, maker-scaffold493-augustus-gene-2.15, maker-scaffold494-snap-gene-0.24, maker-scaffold494-snap-gene-0.26, maker-scaffold4945-snap-gene-0.60, maker-scaffold4946-augustus-gene-0.22, maker-scaffold503-snap-gene-0.24, maker-scaffold506-augustus-gene-0.7, maker-scaffold5094-augustus-gene-0.31, maker-scaffold5161-snap-gene-0.20, maker-scaffold5164-snap-gene-0.66, maker-scaffold5165-augustus-gene-0.18, maker-scaffold5165-snap-gene-0.22, maker-scaffold5178-snap-gene-0.8, maker-scaffold520-snap-gene-1.59, maker-scaffold5240-augustus-gene-1.33, maker-scaffold525-augustus-gene-3.39, maker-scaffold526-snap-gene-1.48, maker-scaffold5322-snap-gene-1.53, maker-scaffold5353-snap-gene-1.29, maker-scaffold536-augustus-gene-0.11, maker-scaffold5368-snap-gene-1.36, maker-scaffold5446-augustus-gene-0.34, maker-scaffold5482-snap-gene-1.57,
maker-scaffold5492-snap-gene-0.41, maker-scaffold5510-snap-gene-0.30, maker-scaffold553-snap-gene-1.40, maker-scaffold555-augustus-gene-2.18, maker-scaffold5550-snap-gene-0.44, maker-scaffold5567-augustus-gene-0.37, maker-scaffold5609-snap-gene-1.42, maker-scaffold5617-augustus-gene-0.41, maker-scaffold5617-augustus-gene-0.45, maker-scaffold562-snap-gene-2.35, maker-scaffold5625-augustus-gene-0.36, maker-scaffold5645-augustus-gene-0.17, maker-scaffold5655-snap-gene-0.41, maker-scaffold5658-augustus-gene-0.22, maker-scaffold5668-augustus-gene-0.30, maker-scaffold5669-snap-gene-0.31, maker-scaffold5674-augustus-gene-1.30, maker-scaffold5675-augustus-gene-0.27, maker-scaffold5685-augustus-gene-0.14, maker-scaffold5687-snap-gene-1.23, maker-scaffold5714-augustus-gene-1.27, maker-scaffold572-snap-gene-0.20, maker-scaffold5774-snap-gene-0.24, maker-scaffold5807-augustus-gene-0.27, maker-scaffold5814-augustus-gene-0.20,
maker-scaffold5841-augustus-gene-1.42, maker-scaffold586-snap-gene-0.34, maker-scaffold5884-augustus-gene-0.30, maker-scaffold5884-augustus-gene-1.35, maker-scaffold5884-snap-gene-0.33, maker-scaffold5913-augustus-gene-2.32, maker-scaffold5977-augustus-gene-0.24, maker-scaffold599-augustus-gene-1.33, maker-scaffold6031-snap-gene-0.71, maker-scaffold6031-snap-gene-0.78, maker-scaffold6051-snap-gene-0.36, maker-scaffold6072-augustus-gene-0.27, maker-scaffold608-snap-gene-0.37, maker-scaffold6082-augustus-gene-0.8, maker-scaffold610-snap-gene-2.65, maker-scaffold610-snap-gene-3.51, maker-scaffold6126-snap-gene-1.16, maker-scaffold613-snap-gene-1.31, maker-scaffold616-augustus-gene-3.34, maker-scaffold616-augustus-gene-3.35, maker-scaffold6163-augustus-gene-0.27, maker-scaffold617-augustus-gene-0.25, maker-scaffold6175-snap-gene-0.35, maker-scaffold6183-snap-gene-0.18, maker-scaffold620-augustus-gene-0.20,
maker-scaffold6219-augustus-gene-0.30, maker-scaffold622-augustus-gene-0.8, maker-scaffold6229-snap-gene-0.67, maker-scaffold6238-augustus-gene-0.34, maker-scaffold6256-augustus-gene-0.37, maker-scaffold6283-snap-gene-1.43, maker-scaffold629-augustus-gene-4.18, maker-scaffold629-snap-gene-0.36, maker-scaffold6369-snap-gene-0.29, maker-scaffold6374-augustus-gene-0.28, maker-scaffold6383-snap-gene-2.52, maker-scaffold64-snap-gene-0.22, maker-scaffold6421-snap-gene-0.46, maker-scaffold643-augustus-gene-0.30, maker-scaffold643-augustus-gene-0.39, maker-scaffold643-augustus-gene-2.36, maker-scaffold643-snap-gene-0.45, maker-scaffold6436-augustus-gene-0.17, maker-scaffold6444-augustus-gene-0.16, maker-scaffold6444-snap-gene-0.25, maker-scaffold6472-augustus-gene-2.12, maker-scaffold6505-augustus-gene-0.18, maker-scaffold653-augustus-gene-0.26, maker-scaffold659-snap-gene-0.23, maker-scaffold659-snap-gene-0.25,
maker-scaffold66-snap-gene-0.18, maker-scaffold6628-snap-gene-0.15, maker-scaffold6628-snap-gene-0.17, maker-scaffold6673-augustus-gene-0.26, maker-scaffold6774-augustus-gene-0.30, maker-scaffold679-augustus-gene-0.14, maker-scaffold6812-augustus-gene-1.30, maker-scaffold6831-snap-gene-0.36, maker-scaffold6915-augustus-gene-0.32, maker-scaffold6969-augustus-gene-0.36, maker-scaffold6978-augustus-gene-0.4, maker-scaffold700-snap-gene-1.19, maker-scaffold7013-augustus-gene-0.31, maker-scaffold7065-augustus-gene-0.11, maker-scaffold7126-snap-gene-0.46, maker-scaffold714-augustus-gene-1.39, maker-scaffold7156-augustus-gene-0.36, maker-scaffold7243-augustus-gene-1.28, maker-scaffold7245-augustus-gene-0.39, maker-scaffold725-augustus-gene-0.36, maker-scaffold7296-augustus-gene-0.7, maker-scaffold7338-snap-gene-0.39, maker-scaffold7344-snap-gene-0.20, maker-scaffold7345-augustus-gene-0.22, maker-scaffold7352-snap-gene-0.39,
maker-scaffold7407-augustus-gene-0.12, maker-scaffold7411-augustus-gene-0.21, maker-scaffold7411-augustus-gene-0.23, maker-scaffold7436-augustus-gene-0.12, maker-scaffold746-augustus-gene-0.41, maker-scaffold747-augustus-gene-0.34, maker-scaffold747-augustus-gene-1.29, maker-scaffold747-augustus-gene-1.33, maker-scaffold748-snap-gene-0.5, maker-scaffold75-augustus-gene-0.25, maker-scaffold7549-snap-gene-0.29, maker-scaffold756-augustus-gene-3.43, maker-scaffold7631-augustus-gene-0.28, maker-scaffold7631-snap-gene-1.40, maker-scaffold7657-augustus-gene-0.20, maker-scaffold7657-augustus-gene-0.22, maker-scaffold7705-augustus-gene-1.42, maker-scaffold7779-augustus-gene-0.15, maker-scaffold7801-augustus-gene-0.9, maker-scaffold781-augustus-gene-0.28, maker-scaffold781-augustus-gene-1.38, maker-scaffold7819-augustus-gene-0.36, maker-scaffold7823-snap-gene-0.43, maker-scaffold783-augustus-gene-2.22, maker-scaffold783-snap-gene-0.31,
maker-scaffold783-snap-gene-2.32, maker-scaffold7833-augustus-gene-0.27, maker-scaffold7842-snap-gene-0.29, maker-scaffold7880-snap-gene-0.29, maker-scaffold7922-augustus-gene-0.39, maker-scaffold7931-snap-gene-1.47, maker-scaffold7968-augustus-gene-1.37, maker-scaffold8012-augustus-gene-0.29, maker-scaffold8012-snap-gene-1.54, maker-scaffold8031-augustus-gene-0.17, maker-scaffold8050-snap-gene-0.39, maker-scaffold812-augustus-gene-0.23, maker-scaffold8123-snap-gene-0.46, maker-scaffold816-snap-gene-0.43, maker-scaffold8183-snap-gene-0.13, maker-scaffold8233-augustus-gene-0.16, maker-scaffold83-snap-gene-0.36, maker-scaffold8438-augustus-gene-0.28, maker-scaffold8469-augustus-gene-0.10, maker-scaffold848-snap-gene-0.36, maker-scaffold848-snap-gene-1.55, maker-scaffold8583-snap-gene-1.7, maker-scaffold8616-snap-gene-0.18, maker-scaffold8693-snap-gene-0.18, maker-scaffold8765-augustus-gene-0.27,
maker-scaffold8780-snap-gene-0.25, maker-scaffold8862-augustus-gene-0.31, maker-scaffold8878-augustus-gene-0.22, maker-scaffold8969-augustus-gene-0.6, maker-scaffold8972-augustus-gene-0.10, maker-scaffold8973-snap-gene-0.32, maker-scaffold913-augustus-gene-0.23, maker-scaffold9139-snap-gene-0.10, maker-scaffold9172-snap-gene-0.24, maker-scaffold9204-augustus-gene-0.15, maker-scaffold921-snap-gene-1.9, maker-scaffold9280-augustus-gene-0.17, maker-scaffold9388-snap-gene-0.23, maker-scaffold942-snap-gene-2.43, maker-scaffold9434-snap-gene-0.16, maker-scaffold954-augustus-gene-0.47, maker-scaffold954-snap-gene-0.54, maker-scaffold9560-augustus-gene-0.26, maker-scaffold958-augustus-gene-0.37, maker-scaffold958-snap-gene-0.47, maker-scaffold9774-snap-gene-0.22, maker-scaffold9910-augustus-gene-0.15, maker-scaffold9978-augustus-gene-0.47, snap_masked-C8501633-abinit-gene-0.0, snap_masked-C8533791-abinit-gene-0.2,
snap_masked-scaffold100-abinit-gene-0.21, snap_masked-scaffold10818-abinit-gene-0.27, snap_masked-scaffold11704-abinit-gene-0.5, snap_masked-scaffold1372-abinit-gene-0.17, snap_masked-scaffold14513-abinit-gene-0.0, snap_masked-scaffold1522-abinit-gene-1.11, snap_masked-scaffold15847-abinit-gene-0.22, snap_masked-scaffold17418-abinit-gene-0.4, snap_masked-scaffold18260-abinit-gene-0.3, snap_masked-scaffold18354-abinit-gene-0.3, snap_masked-scaffold1906-abinit-gene-3.13, snap_masked-scaffold2004-abinit-gene-0.27, snap_masked-scaffold2031-abinit-gene-0.25, snap_masked-scaffold2077-abinit-gene-0.17, snap_masked-scaffold2169-abinit-gene-2.27, snap_masked-scaffold2199-abinit-gene-1.27, snap_masked-scaffold2278-abinit-gene-1.8, snap_masked-scaffold23-abinit-gene-1.17, snap_masked-scaffold231-abinit-gene-2.25, snap_masked-scaffold2381-abinit-gene-0.16, snap_masked-scaffold2469-abinit-gene-1.6, snap_masked-scaffold2682-abinit-gene-0.11, snap_masked-scaffold2788-abinit-gene-1.22, snap_masked-scaffold2897-abinit-gene-0.18, snap_masked-scaffold2986-abinit-gene-1.17,
snap_masked-scaffold2995-abinit-gene-0.12, snap_masked-scaffold3280-abinit-gene-2.19, snap_masked-scaffold3332-abinit-gene-0.3, snap_masked-scaffold3399-abinit-gene-0.12, snap_masked-scaffold3405-abinit-gene-0.12, snap_masked-scaffold344-abinit-gene-0.16, snap_masked-scaffold3453-abinit-gene-0.13, snap_masked-scaffold3553-abinit-gene-0.8, snap_masked-scaffold3701-abinit-gene-0.16, snap_masked-scaffold401-abinit-gene-1.27, snap_masked-scaffold4011-abinit-gene-0.11, snap_masked-scaffold4100-abinit-gene-0.6, snap_masked-scaffold4116-abinit-gene-1.27, snap_masked-scaffold458-abinit-gene-1.18, snap_masked-scaffold4829-abinit-gene-1.11, snap_masked-scaffold5062-abinit-gene-2.37, snap_masked-scaffold523-abinit-gene-0.3, snap_masked-scaffold5851-abinit-gene-0.40, snap_masked-scaffold592-abinit-gene-1.30, snap_masked-scaffold6095-abinit-gene-0.32, snap_masked-scaffold6443-abinit-gene-0.7, snap_masked-scaffold7134-abinit-gene-0.18, snap_masked-scaffold7145-abinit-gene-0.18, snap_masked-scaffold7707-abinit-gene-1.28, snap_masked-scaffold784-abinit-gene-1.24,
snap_masked-scaffold7921-abinit-gene-1.26, snap_masked-scaffold8307-abinit-gene-0.13, snap_masked-scaffold8420-abinit-gene-0.20, snap_masked-scaffold8564-abinit-gene-0.34, snap_masked-scaffold8753-abinit-gene-0.18, snap_masked-scaffold8817-abinit-gene-0.14, snap_masked-scaffold942-abinit-gene-2.16, snap_masked-scaffold9543-abinit-gene-0.22, snap_masked-scaffold955-abinit-gene-0.19, snap_masked-scaffold982-abinit-gene-0.17
